One subsystem of Gut microbiome atlas model msp_2010, a genome-scale metabolic model of unclassified Anaeroplasmataceae (metagenomic species pangenome msp_2010): 9 reactions.
The model file names no subsystems; reactions are grouped by the subsystem or pathway that their identifiers have in BiGG, VMH, KEGG or MetaCyc, so a group may be only a fragment of its pathway.

reaction | equation | compartment | EC | gene rule | PMID
butyraldehyde:NAD+ oxidoreductase (CoA-acetylating) | NAD + CoA + Butanal -> NADH + H+ + Butyryl-CoA | cytosol | 1.2.1.10, 1.2.1.57 | - | -
4-Hydroxybutanoate:NAD+ oxidoreductase | NADH + H+ + 4-Oxobutanoate -> NAD + 4-Hydroxybutanoate | cytosol | 1.1.1.61 | - | -
(R,R)-Butane-2,3-diol:NAD+ oxidoreductase | NAD + BDOH <-> NADH + H+ + ACTN | cytosol | 1.1.1.4 | - | -
(S,S)-Butane-2,3-diol:NAD+ oxidoreductase | NADH + H+ + ACTN -> NAD + (S,S)-2,3-Butanediol | cytosol | 1.1.1.76 | - | -
rxn02527 | NADH + H+ + Butanal -> NAD + n-Butanol | cytosol | 1.1.1.- | - | -
rxn02528 | NADPH + H+ + Butanal <-> NADP + n-Butanol | cytosol | 1.1.1.- | - | -
rxn02768 | H2O + Glutaconyl-1-CoA <-> 2-Hydroxyglutaryl-CoA | cytosol | 4.2.1.- | - | -
(E)-Glutaconate CoA-transferase | Acetyl-CoA + 2-Hydroxyglutarate <-> Acetate + 2-Hydroxyglutaryl-CoA | cytosol | 2.8.3.12 | - | -
3-Butyn-1-al:NAD+ oxidoreductase | H2O + NAD + 3-Butyn-1-al -> NADH + 2 H+ + 3-Butynoate | cytosol | 1.2.1.3 | - | -

Subsystem: Butanoate metabolism